# Methane metabolism - Pectobacterium brasiliense
KEGG pathway pbra00680
Organism: Pectobacterium brasiliense (Prokaryotes > Bacteria > Enterobacteria > Pectobacterium)
Derived from the reference map by orthology, which does not show that the pathway is active here.
Class: Metabolism > Energy metabolism

Methane is metabolized principally by methanotrophs and methanogens in the global carbon cycle. Methanotrophs consume methane as the only source of carbon, while methanogens produce methane as a metabolic byproduct. Methylotrophs, which are microorganisms that can obtain energy for growth by oxidizing one-carbon compounds, such as methanol and methane, are situated between methanotrophs and methanogens. Methanogens can obtain energy for growth by converting a limited number of substrates to methane under anaerobic conditions. Three types of methanogenic pathways are known: CO2 to methane, methanol to methane, and acetate to methane. Methanogens use 2-mercaptoethanesulfonate (CoM; coenzyme M) as the terminal methyl carrier in methanogenesis and have four enzymes for CoM biosynthesis. Coenzyme B-Coenzyme M heterodisulfide reductase (Hdr), requiring for the final reaction steps of methanogenic pathway, is divided into two types: cytoplasmic HdrABC in most methanogens and membrane-bound HdrED in Methanosarcina species. In methanotrophs and methyltrophs methane is oxidized to form formaldehyde, which is at the diverging point for further oxidation to CO2 for energy source and assimilation for biosynthesis. There are three pathways that convert formaldehyde to C2 or C3 compounds: serine pathway, ribulose monophosphate pathway, and xylulose monophosphate pathway. The first two pathways are found in prokaryotes and the third is found in yeast. As a special case of methylotrophs, various amines can be used as carbon sources in trimethylamine metabolism.

## Serine biosynthesis, glycerate-3P => serine (module M00020, complete in this genome)
1. 3-Phospho-D-glycerate => 3-Phosphonooxypyruvate. 3-Phospho-D-glycerate + NAD+ <=> 3-Phosphonooxypyruvate + NADH + H+ (R01513, EC 1.1.1.95). Catalysed by D-3-phosphoglycerate dehydrogenase / 2-oxoglutarate reductase: B5S52_03065, B5S52_07935.
2. 3-Phosphonooxypyruvate => O-Phospho-L-serine. O-Phospho-L-serine + 2-Oxoglutarate <=> 3-Phosphonooxypyruvate + L-Glutamate (R04173, EC 2.6.1.52). Catalysed by phosphoserine aminotransferase: B5S52_13030.
3. O-Phospho-L-serine => L-Serine. O-Phospho-L-serine + H2O <=> L-Serine + Orthophosphate (R00582, EC 3.1.3.3). Catalysed by phosphoserine phosphatase: B5S52_19400.

## Formaldehyde assimilation, serine pathway (module M00346, partly present)
1. Glycine => L-Serine. 5,10-Methylenetetrahydrofolate + Glycine + H2O <=> Tetrahydrofolate + L-Serine (R00945, EC 2.1.2.1). Catalysed by glycine hydroxymethyltransferase: glyA (B5S52_02310), B5S52_06400.
2. L-Serine => Hydroxypyruvate. Reaction R00588. No gene is listed for this step.
3. Hydroxypyruvate => D-Glycerate. D-Glycerate + NAD+ <=> Hydroxypyruvate + NADH + H+ (R01388, EC 1.1.1.29). Catalysed by glycerate dehydrogenase: B5S52_13405.
4. D-Glycerate => 2-Phospho-D-glycerate. Reaction R08572. No gene is listed for this step.
5. 2-Phospho-D-glycerate <=> Phosphoenolpyruvate. 2-Phospho-D-glycerate <=> Phosphoenolpyruvate + H2O (R00658, EC 4.2.1.11). Catalysed by enolase 1/2/3: B5S52_04740.
6. Phosphoenolpyruvate => Oxaloacetate. Orthophosphate + Oxaloacetate <=> H2O + Phosphoenolpyruvate + CO2 (R00345, EC 4.1.1.31). Catalysed by phosphoenolpyruvate carboxylase: B5S52_20980.
7. Oxaloacetate => (S)-Malate. (S)-Malate + NAD+ <=> Oxaloacetate + NADH + H+ (R00342, EC 1.1.1.37). Catalysed by malate dehydrogenase: B5S52_18815.
8. (S)-Malate => L-Malyl-CoA. Reaction R01256. No gene is listed for this step.
9. L-Malyl-CoA => Glyoxylate. Reaction R00473. No gene is listed for this step.
10. Glyoxylate => Glycine. Reaction R00588. No gene is listed for this step.

## Formaldehyde assimilation, xylulose monophosphate pathway (module M00344, partly present)
1. Formaldehyde => Glycerone. Reaction R01440. No gene is listed for this step.
2. Glycerone => Glycerone phosphate. Reaction R01011. No gene is listed for this step.
3. Glycerone phosphate <=> D-Fructose 1,6-bisphosphate. D-Fructose 1,6-bisphosphate <=> Glycerone phosphate + D-Glyceraldehyde 3-phosphate (R01068, EC 4.1.2.13). Catalysed by fructose-bisphosphate aldolase, class II: B5S52_03035, B5S52_20140, B5S52_20145.
4. D-Fructose 1,6-bisphosphate => D-Fructose 6-phosphate. D-Fructose 1,6-bisphosphate + H2O <=> D-Fructose 6-phosphate + Orthophosphate (R00762, EC 3.1.3.11). Catalysed by fructose-1,6-bisphosphatase II: B5S52_00825; fructose-1,6-bisphosphatase I: B5S52_02960.

## Further reactions
* Acetate <=> Acetyl phosphate. ATP + Acetate <=> ADP + Acetyl phosphate (R00315, EC 2.7.2.1). Catalysed by acetate kinase: B5S52_07605.
* Acetyl phosphate <=> Acetyl-CoA. Acetyl-CoA + Orthophosphate <=> CoA + Acetyl phosphate (R00230, EC 2.3.1.8). Catalysed by phosphate acetyltransferase: B5S52_07600.
* Acetate <=> Acetyl-CoA. ATP + Acetate + CoA <=> AMP + Diphosphate + Acetyl-CoA (R00235, EC 6.2.1.1). Catalysed by acetyl-CoA synthetase: B5S52_18105.
* (2R)-3-Sulfolactate => 3-Sulfopyruvate. (2R)-3-Sulfolactate + NAD+ <=> 3-Sulfopyruvate + NADH + H+ (R07136, EC 1.1.1.37). Catalysed by malate dehydrogenase: B5S52_18815.
* D-Fructose 6-phosphate => D-Fructose 1,6-bisphosphate. ATP + D-Fructose 6-phosphate <=> ADP + D-Fructose 1,6-bisphosphate (R00756, EC 2.7.1.11). Catalysed by 6-phosphofructokinase 1: B5S52_00790, B5S52_11860.
* L-Serine => 5,10-Methylenetetrahydromethanopterin. L-Serine + 5,6,7,8-Tetrahydromethanopterin <=> 5,10-Methylenetetrahydromethanopterin + Glycine + H2O (R09099, EC 2.1.2.1). Catalysed by glycine hydroxymethyltransferase: glyA, B5S52_06400.
* 2-Phospho-D-glycerate <=> 3-Phospho-D-glycerate (R01518, EC 5.4.2.11). Catalysed by 2,3-bisphosphoglycerate-dependent phosphoglycerate mutase: gpmA (B5S52_15220); 2,3-bisphosphoglycerate-dependent phosphoglycerate mutase: B5S52_03105.
* CO2 => Formate. CO2 + Hydrogen <=> Formate (R12754, EC 1.17.98.5). Catalysed by formate dehydrogenase (hydrogenase) / hydrogen-dependent carbon dioxide reductase: B5S52_14585.
* Pyruvate => Phosphoenolpyruvate. ATP + Pyruvate + H2O <=> AMP + Phosphoenolpyruvate + Orthophosphate (R00199, EC 2.7.9.2). Catalysed by pyruvate, water dikinase: B5S52_09070.
* S-(Hydroxymethyl)glutathione => S-Formylglutathione. S-(Hydroxymethyl)glutathione + NAD+ <=> S-Formylglutathione + NADH + H+ (R06983, EC 1.1.1.284). Catalysed by S-(hydroxymethyl)glutathione dehydrogenase / alcohol dehydrogenase: B5S52_13370.
* S-Formylglutathione => Formate. S-Formylglutathione + H2O <=> Formate + Glutathione (R00527, EC 3.1.2.12). Catalysed by S-formylglutathione hydrolase: B5S52_13375.

## Compounds on the reference map, across all species
CO2; Pyruvate; Acetyl-CoA; Acetate; Oxaloacetate; Glycine; Glyoxylate; Formate; L-Serine; Formaldehyde; Phosphoenolpyruvate; L-Tyrosine; D-Fructose 6-phosphate; Tetrahydrofolate; Glycerone phosphate; D-Glyceraldehyde 3-phosphate; Methanol; 5,10-Methylenetetrahydrofolate; (S)-Malate; Hydroxypyruvate; Glycerone; 3-Phospho-D-glycerate; D-Ribulose 5-phosphate; Methylamine; Acetyl phosphate; D-Xylulose 5-phosphate; CO; D-Glycerate; 2-Oxoadipate; D-Fructose 1,6-bisphosphate; Tyramine; Dimethylamine; Trimethylamine; Sulfoacetaldehyde; 2-Phospho-D-glycerate; Methanofuran; Coenzyme F420; Formylmethanofuran; O-Phospho-L-serine; S-Formylglutathione; N-Methyl-L-glutamate; Reduced coenzyme F420; Trimethylamine N-oxide; 5,6,7,8-Tetrahydromethanopterin; 5-Formyl-5,6,7,8-tetrahydromethanopterin; Methane; 3-Phosphonooxypyruvate; Coenzyme M; 2-(Methylthio)ethanesulfonate; 5,10-Methenyltetrahydromethanopterin; L-Malyl-CoA; 5,10-Methylenetetrahydromethanopterin; 5-Methyl-5,6,7,8-tetrahydromethanopterin; Coenzyme B; 5-Amino-6-(1-D-ribitylamino)uracil; Coenzyme M 7-mercaptoheptanoylthreonine-phosphate heterodisulfide; 3-Sulfopyruvate; D-arabino-Hex-3-ulose 6-phosphate; (2R)-O-Phospho-3-sulfolactate; (2R)-3-Sulfolactate; S-(Hydroxymethyl)glutathione; (R)-(Homo)2-citrate; 2-Oxopimelate; 2-Oxosuberate; 7-Oxoheptanoic acid; 7-Mercaptoheptanoic acid; 7-Mercaptoheptanoylthreonine; (-)-threo-Iso(homo)2-citrate; (R)-(Homo)3-citrate; (-)-threo-Iso(homo)3-citrate; 5-Methyl-H4SPT; Tetrahydrosarcinapterin; Coenzyme F420-3; Coenzyme F420-1; Coenzyme F420-0; 7,8-Didemethyl-8-hydroxy-5-deazariboflavin; (2S)-Lactyl-2-diphospho-5'-guanosine; (2S)-2-Phospholactate; cis-(Homo)2-aconitate; cis-(Homo)3-aconitate; gamma-Glutamyltyramine; (5-Formylfuran-3-yl)methyl phosphate; [5-(Aminomethyl)furan-3-yl]methyl phosphate; [5-(Aminomethyl)furan-3-yl]methyl diphosphate; (4-{4-[2-(gamma-L-Glutamylamino)ethyl]phenoxymethyl}furan-2-yl)methanamine; 5-Amino-5-(4-hydroxybenzyl)-6-(D-ribitylimino)-5,6-dihydrouracil; Dehydro coenzyme F420-0; Enolpyruvoyl-2-diphospho-5'-guanosine

## Modules complete in this genome
* Serine biosynthesis, glycerate-3P => serine (M00020)

## Related pathways
* Glycolysis / Gluconeogenesis; Pentose phosphate pathway; Glycine, serine and threonine metabolism; Lysine biosynthesis; Glyoxylate and dicarboxylate metabolism; Other carbon fixation pathways; Riboflavin metabolism; Folate biosynthesis; Nitrogen metabolism; Sulfur metabolism
